MapMan bin: Multi-process regulation > TOR (Target Of Rapamycin) signalling > TORC complex
Species: Tripterygium wilfordii
Database: MapMan bin assignment (PLAZA 5.0)
Identifier: 27.10.1
Parent bin: Multi-process regulation > TOR (Target Of Rapamycin) signalling
Child terms with annotated genes: Multi-process regulation > TOR (Target Of Rapamycin) signalling > TORC complex > phosphatidylinositol kinase component TOR (1); Multi-process regulation > TOR (Target Of Rapamycin) signalling > TORC complex > regulatory component RAPTOR (2); Multi-process regulation > TOR (Target Of Rapamycin) signalling > TORC complex > regulatory component LST8 (1)

Multi-process regulation > TOR (Target Of Rapamycin) signalling > TORC complex > phosphatidylinositol kinase component TOR (1):
- TWI59G1328

Multi-process regulation > TOR (Target Of Rapamycin) signalling > TORC complex > regulatory component RAPTOR (2):
- TWI53G1929
- TWI77G0423

Multi-process regulation > TOR (Target Of Rapamycin) signalling > TORC complex > regulatory component LST8 (1):
- TWI36G0105
